# Cell cycle organisation > DNA replication > telomere replication > telomere integrity maintenance complex > component STN1

Organism: Physcomitrium patens
Source: MapMan bin assignment (PLAZA 5.0)

Genes assigned to this bin (1):
- LOC112275553 (CST complex subunit STN1)

Identifier: 13.2.5.2.1
Parent bin: Cell cycle organisation > DNA replication > telomere replication > telomere integrity maintenance complex
